PpGpp biosynthesis in Tomitella fengzijianii

Class: Purine metabolism. Proteins placed by automatic annotation (unreviewed entries).

Sub-pathway: ppGpp from GTP
Step 1 of 2: GTP diphosphokinase (EC 2.7.6.5). Genes: FO059_09740 (A0A516X825)
  GTP + ATP = guanosine 3'-diphosphate 5'-triphosphate + AMP [RHEA:22088]
